Organism: Lotus japonicus
Source: MapMan bin assignment (MapMan store resource 543)

Genes assigned to this bin (1):
- lotjagi4g1v0275800

MapMan bin: Vesicle trafficking > multi-pathway trafficking regulation > clathrin coated vesicle (CCV) machinery > CCV accessory factor activities > accessory protein (PlCALM3)
Identifier: 22.5.1.8.7
Parent bin: Vesicle trafficking > multi-pathway trafficking regulation > clathrin coated vesicle (CCV) machinery > CCV accessory factor activities
